L-methionine biosynthesis via de novo pathway in Cephalotus follicularis

Class: Amino-acid biosynthesis. Proteins placed by automatic annotation (unreviewed entries).

Sub-pathway: L-homoserine from L-aspartate
Step 1 of 3: aspartate kinase (EC 2.7.2.4). Genes: CFOL_v3_03046 (A0A1Q3AV11), CFOL_v3_06987 (A0A1Q3B6B1)
  L-aspartate + ATP = 4-phospho-L-aspartate + ADP [RHEA:23776]
Step 1 of 3: aspartate kinase (EC 2.7.2.4); homoserine dehydrogenase (EC 1.1.1.3). Genes: CFOL_v3_02907 (A0A1Q3AUE4)
  L-aspartate + ATP = 4-phospho-L-aspartate + ADP [RHEA:23776]
  L-homoserine + NADP(+) = L-aspartate 4-semialdehyde + NADPH + H(+) [RHEA:15761]
Step 2 of 3: aspartate-semialdehyde dehydrogenase (EC 1.2.1.11). Genes: CFOL_v3_00749 (A0A1Q3AN84)
  L-aspartate 4-semialdehyde + phosphate + NADP(+) = 4-phospho-L-aspartate + NADPH + H(+) [RHEA:24284]
Step 3 of 3: homoserine dehydrogenase (EC 1.1.1.3). Genes: CFOL_v3_08343 (A0A1Q3BA21)
  L-homoserine + NADP(+) = L-aspartate 4-semialdehyde + NADPH + H(+) [RHEA:15761]

Sub-pathway: L-methionine from L-homocysteine (MetE route)
Step 1 of 1: 5-methyltetrahydropteroyltriglutamate--homocysteine S-methyltransferase (EC 2.1.1.14). Genes: CFOL_v3_20774 (A0A1Q3CB27), CFOL_v3_22685 (A0A1Q3CG46)
  5-methyltetrahydropteroyltri-L-glutamate + L-homocysteine = tetrahydropteroyltri-L-glutamate + L-methionine [RHEA:21196]
